# Amino acid metabolism > biosynthesis > pyruvate family > pyruvate-derived amino acids > valine/leucine/isoleucine aminotransferase

Organism: Cardamine hirsuta
Source: MapMan bin assignment (PLAZA 5.0)

Genes assigned to this bin (6):
CARHR010170, CARHR010180, CARHR040160, CARHR095210, CARHR158750, CARHR279780

Identifier: 4.1.3.2.4
Parent bin: Amino acid metabolism > biosynthesis > pyruvate family > pyruvate-derived amino acids
